Organism: Turneriella parva DSM 21527, genome GCF_000266885.1 (Spirochaetota); 2 of 46 orthologous groups of one pathway present.

- Cas2, CRISPR/Cas system-associated endoribonuclease Cas2 (COG1343): TURPA_RS08670 (WP_014802923.1, 106 aa)
- Cas9, CRISPR-Cas system type-II protein Cas9 (COG3513): TURPA_RS11450 (WP_014803466.1, 374 aa)
Not found in this genome: Cas3 (COG1203), Csm5 (COG1332), Cmr4 (COG1336), Csm3 (COG1337), Cas10 (COG1353), Cmr1 (COG1367), Csm2 (COG1421), Cas4 (COG1468), Csx1 (COG1517), Cas1 (COG1518), Csm4 (COG1567), Cas6 (COG1583), Cmr6 (COG1604), Cas5 (COG1688), Cmr3 (COG1769), Cas7 (COG1857), Cas3 (COG2254), Cmr5 (COG3337), Csa3 (COG3415), Cas7 (COG3649), Csm6 (COG4006), Cas4 (COG4343), Cas6a (COG5551), Cas10d (COG5930), Cas12a (COG5931), Cas3f (COG5932), Cas5f (COG5933), Cas6e (COG5934), Cas6f (COG5935), Cas7f (COG5936), Cas8a4 (COG5937), Cas8b1 (COG5938), Cas8b2 (COG5939), Cas8b3 (COG5940), Cas8c (COG5941), Cas8e (COG5942), Cas8f (COG5943), Cas8g1 (COG5944), Csb1gr7 (COG5945), Csb5gr5 (COG5946), Csc1gr5 (COG5947), Csc2gr7 (COG5948), Cse2gr11 (COG5949), Csx10gr5 (COG5950)

Pathway or system: CRISPR-Cas system.
